Methane metabolism - Fictibacillus tiangongensis JL2B1089
KEGG pathway ftgc00680
Organism: Fictibacillus tiangongensis JL2B1089
The steps and any description are KEGG's general ones. This genome's genes are matched to them by orthology.
Only part of this genome's gene assignments is listed here.
Class: Metabolism > Energy metabolism

[Reactions]
Acetate <=> Acetyl-CoA. ATP + Acetate + CoA <=> AMP + Diphosphate + Acetyl-CoA (R00235, EC 6.2.1.1). Catalysed by acetyl-CoA synthetase: acsA (ACNJYY_05060), mbcS (ACNJYY_15525), acsA (ACNJYY_15920).
D-Ribulose 5-phosphate + Formaldehyde <=> D-arabino-Hex-3-ulose 6-phosphate (R05338, EC 4.1.2.43). Catalysed by 3-hexulose-6-phosphate synthase: hxlA (ACNJYY_11830), hxlA (ACNJYY_11860), hxlA (ACNJYY_18465).

[Modules complete in this genome]
Formaldehyde assimilation, ribulose monophosphate pathway (M00345)
